Organism: Brassica rapa
Source: MapMan bin assignment (PLAZA 5.0)

Endonuclease (1):
BraA08t32506Z

Formation factor (1):
BraA08t33150Z

Crosslink repair helicase (1):
BraA10t44905Z

MapMan bin: Cell cycle organisation > mitosis and meiosis > meiotic recombination > meiotic crossover > class II interference-insensitive crossover pathway > MUS81-independent pathway
Identifier: 13.3.5.5.2.2
Parent bin: Cell cycle organisation > mitosis and meiosis > meiotic recombination > meiotic crossover > class II interference-insensitive crossover pathway
Child terms with annotated genes: Cell cycle organisation > mitosis and meiosis > meiotic recombination > meiotic crossover > class II interference-insensitive crossover pathway > MUS81-independent pathway > endonuclease (FAN1) (1); Cell cycle organisation > mitosis and meiosis > meiotic recombination > meiotic crossover > class II interference-insensitive crossover pathway > MUS81-independent pathway > meiotic crossover formation factor (FANCD2) (1); Cell cycle organisation > mitosis and meiosis > meiotic recombination > meiotic crossover > class II interference-insensitive crossover pathway > MUS81-independent pathway > crosslink repair helicase (HRQ1) (1)
